A KEGG organism pathway
Organism: Paenarthrobacter nicotinovorans (Prokaryotes > Bacteria > Actinomycetota > Paenarthrobacter)
The steps and any description are KEGG's general ones. This genome's genes are matched to them by orthology.
Only part of this genome's gene assignments is listed here.

[Reactions]
  Dethiobiotin => Biotin. Dethiobiotin + Sulfur donor + 2 S-Adenosyl-L-methionine + 2 e- + 2 H+ <=> Biotin + 2 L-Methionine + 2 5'-Deoxyadenosine (R01078, EC 2.8.1.6). Catalysed by biotin synthase: bioB (JMY29_05130).

The pathway described above: Biotin metabolism - Paenarthrobacter nicotinovorans
KEGG pathway pnv00780
Class: Metabolism > Metabolism of cofactors and vitamins
